Transport, extracellular in Sphingomonas laterariae LNB2
Subsystem of EMBL GEMs Sphingomonas laterariae LNB2, a genome-scale metabolic model of Sphingomonas laterariae LNB2. It holds 29 reactions and 17 genes.
The model file names no subsystems; reactions are grouped by the subsystem or pathway that their identifiers have in BiGG, VMH, KEGG or MetaCyc, so a group may be only a fragment of its pathway.

1. 4 aminobutyrate reversible transport in via proton symport
   4-Aminobutanoate [extracellular space] + H+ [extracellular space] <=> 4-Aminobutanoate [cytosol] + H+ [cytosol]
   Genes: WP_089218517.1

2. Acetaldehyde reversible transport
   Acetaldehyde [extracellular space] <=> Acetaldehyde [cytosol]
   Genes: none (spontaneous)

3. 2 oxoglutarate reversible transport via symport
   2-Oxoglutarate [extracellular space] + H+ [extracellular space] <=> 2-Oxoglutarate [cytosol] + H+ [cytosol]
   Genes: WP_089218115.1

4. Alanine-Sodium symporter
   L-Alanine [extracellular space] + Sodium [extracellular space] => L-Alanine [cytosol] + Sodium [cytosol]
   Genes: WP_089220224.1

5. L arganine reversible transport via proton symport
   L-Arginine [extracellular space] + H+ [extracellular space] => L-Arginine [cytosol] + H+ [cytosol]
   Genes: WP_089220227.1

6. ARGtiDF
   L-Arginine [extracellular space] <=> L-Arginine [cytosol]
   Genes: WP_089220227.1

7. Aspartate transport via proton symport (2 H)
   L-Aspartate [extracellular space] + 2 H+ [extracellular space] => L-Aspartate [cytosol] + 2 H+ [cytosol]
   Genes: WP_089220401.1

8. Benzoate transport (diffusion)
   Benzoate [extracellular space] <=> Benzoate [cytosol]
   Genes: none (spontaneous)

9. CO2 transporter via diffusion
   CO2 [extracellular space] <=> CO2 [cytosol]
   Genes: none (spontaneous)

10. Deoxyribose transport via ABC system
   ATP [cytosol] + H2O [cytosol] + Deoxyribose [extracellular space] => ADP [cytosol] + H+ [cytosol] + Phosphate [cytosol] + Deoxyribose [cytosol]

11. Fumarate transport via proton symport (2 H)
   Fumarate [extracellular space] + 2 H+ [extracellular space] => Fumarate [cytosol] + 2 H+ [cytosol]
   Genes: WP_089220401.1

12. D-glucose transport in via proton symport
   D-Glucose [extracellular space] + H+ [extracellular space] => D-Glucose [cytosol] + H+ [cytosol]
   Genes: WP_089217922.1

13. H2O transport via diffusion
   H2O [extracellular space] <=> H2O [cytosol]
   Genes: WP_089217981.1 (can also be spontaneous)

14. H2St
   Hydrogen sulfide [extracellular space] <=> Hydrogen sulfide [cytosol]
   Genes: none (spontaneous)

15. LYStiDF
   L-Lysine [extracellular space] <=> L-Lysine [cytosol]
   Genes: WP_089220227.1

16. Malate transport via proton symport (2 H)
   2 H+ [extracellular space] + L-Malate [extracellular space] => 2 H+ [cytosol] + L-Malate [cytosol]
   Genes: WP_089220401.1

17. Melibiose transport in via symport
   H+ [extracellular space] + Melibiose [extracellular space] => H+ [cytosol] + Melibiose [cytosol]
   Genes: WP_089220237.1

18. Sodium proton antiporter  HNA is 11
   Sodium [cytosol] + H+ [extracellular space] => H+ [cytosol] + Sodium [extracellular space]
   Genes: WP_089221196.1 or WP_089221198.1 or WP_089221200.1 or WP_089221207.1 or WP_089221211.1

19. Ammonia reversible transport
   Ammonium [extracellular space] <=> Ammonium [cytosol]
   Genes: none (spontaneous)

20. NO transport (diffusion)
   Nitric oxide [extracellular space] <=> Nitric oxide [cytosol]

21. O2 transport  diffusion
   O2 [extracellular space] <=> O2 [cytosol]
   Genes: none (spontaneous)

22. Ornithine transport via diffusion
   Ornithine [extracellular space] <=> Ornithine [cytosol]
   Genes: WP_089220227.1

23. Phosphate reversible transport via symport
   H+ [extracellular space] + Phosphate [extracellular space] <=> H+ [cytosol] + Phosphate [cytosol]
   Genes: WP_089221060.1

24. L proline reversible transport via proton symport
   H+ [extracellular space] + L-Proline [extracellular space] <=> H+ [cytosol] + L-Proline [cytosol]
   Genes: WP_089218517.1 or WP_089218626.1 or WP_089219112.1

25. Pyridoxine transport via diffusion
   Pyridoxine [extracellular space] <=> Pyridoxine [cytosol]

26. Spermidine transport out via proton antiport
   Spermidine [cytosol] + H+ [extracellular space] => H+ [cytosol] + Spermidine [extracellular space]
   Genes: WP_089217902.1

27. Succinate transport via proton symport (2 H)
   2 H+ [extracellular space] + Succinate [extracellular space] => 2 H+ [cytosol] + Succinate [cytosol]
   Genes: WP_089220401.1

28. Urea transport via facilitate diffusion
   Urea [extracellular space] <=> Urea [cytosol]

29. Xanthosine transport in via proton symport
   H+ [extracellular space] + Xanthosine [extracellular space] <=> H+ [cytosol] + Xanthosine [cytosol]